# Carbapenem biosynthesis - Pandoraea oxalativorans
KEGG pathway pox00332
Organism: Pandoraea oxalativorans (Prokaryotes > Bacteria > Betaproteobacteria > Pandoraea)
Projected from a reference pathway through KEGG orthologs, so not all of it need apply to this organism.
Class: Metabolism > Biosynthesis of other secondary metabolites

Reactions
L-Glutamate => L-Glutamyl 5-phosphate. ATP + L-Glutamate <=> ADP + L-Glutamyl 5-phosphate (R00239, EC 2.7.2.11). Catalysed by glutamate 5-kinase: MB84_01475.
L-Glutamyl 5-phosphate => L-Glutamate 5-semialdehyde. L-Glutamate 5-semialdehyde + Orthophosphate + NADP+ <=> L-Glutamyl 5-phosphate + NADPH + H+ (R03313, EC 1.2.1.41). Catalysed by glutamate-5-semialdehyde dehydrogenase: MB84_01205.
